Development of ureteric derived collecting system
Bos taurus pathway, WikiPathways WP5053
This pathway was inferred from Homo sapiens pathway WP5053.gpml (WP5053_r140093) with a 98.0% conversion rate.
Classified as: CAKUT; kidney disease; kidney cell; Fraser syndrome; signaling pathway; Pallister-Hall syndrome; Kallmann syndrome

This pathway describes the gene signaling pathway active in the development of the ureteric collection system in human kidney development. Mutations in essential genes within this pathway can lead to development of CAKUT (congenital anomalies of the kidney and urinary tract).

Interactions:
- EYA1 binds SIX1 (PMID 15141091)
- EYA1 stimulates GDNF (PMID 17785448)
- SIX1 is required for BMP4 (PMID 15141091)
- SIX1 stimulates GDNF (PMID 15141091)
- BMP4 stimulates SMAD1 (inhibited by FRAS1; PMID 17522159, 18787044)
- BMP4 binds (BMPR1A, BMPR2) (PMID 29079659)
- (BMPR1A, BMPR2) stimulates SMAD1 (PMID 29079659)
- GDNF stimulates RET
- RET stimulates (ETV4, ETV5) (PMID 19898483, 20463033)
- DCN stimulates TGFB1 (PMID 9675033)
- DCN -| TGFB1
- TGFB1 stimulates SMAD1
- [Kallmann syndrome] is linked to ANOS1
- FRAS1 binds FREM2:FRAS1:FREM1 complex (PMID 16880404)
- FRAS1 stimulates GDF11 (PMID 18787044)
- FREM2:FRAS1:FREM1 complex stimulates ITGA8 (PMID 17462874)
- ITGA8 stimulates FREM2:FRAS1:FREM1 complex (PMID 17462874)
- ITGA8 stimulates GDNF (PMID 17537792)
- GDF11 -| SMAD1 (PMID 12414726)
- GDF11 stimulates HOXD11 (PMID 11203700)
- HOXD11 stimulates SIX2 (PMID 17785448)
- HOXD11 stimulates GDNF (PMID 17785448)
- SIX2 stimulates GDNF (PMID 15327782)
- GREM1 binds (BMPR1A, BMPR2) (PMID 29079659)
- SHH stimulates SMO (PMID 16396903)
- SMO stimulates GLI3 (PMID 16396903)
- GLI3 stimulates TGFB2 (PMID 29945868)
- GLI3 stimulates WNT11 (PMID 19809516)
- GLI3 -| PAX2 (PMID 16396903, 26604140)
- GLI3 stimulates RET (PMID 19809516)
- PAX2 stimulates GDNF (PMID 15141091)
- BMPER binds (BMPR1A, BMPR2) (PMID 29079659)
- GRIP1 -> FREM2:FRAS1:FREM1 complex
- GPC3 modifies (BMPR1A, BMPR2) (PMID 29079659)
- CTDNEP1 binds (BMPR1A, BMPR2) (PMID 29079659)
- CRIM1 binds (BMPR1A, BMPR2) (PMID 29079659)
- HOXA11 stimulates ITGA8 (PMID 12060755)
- FST binds (BMPR1A, BMPR2) (PMID 29079659)
- BMP2 binds (BMPR1A, BMPR2) (PMID 29079659)
- BMP5 binds (BMPR1A, BMPR2) (PMID 29079659)
- BMP7 binds (BMPR1A, BMPR2) (PMID 29079659)
- GFRA1 binds GDNF
- Townes-Brocks syndrome is linked to SALL1
- SALL1 stimulates GDNF
- SPRY1 -| RET (Evidence in mouse only; PMID 23064016)
- (RARA, RARG, RARB) stimulates RET (PMID 10021334, 11138002)
- WNT11 stimulates GDNF

Also drawn, without a connecting line: VANGL2; CELSR1; CCND1; GLI1; GLI2; MYCN

Genes and proteins (49): FREM2, VANGL2, CELSR1, GPC3, HOXD11, BMP5, WNT11, CCND1, RARA, SHH, RET, BMP4, RARG, GRIP1, GDF11, ETV4, FST, CTDNEP1, MYCN, TGFB2, BMPER, ETV5, CRIM1, ANOS1, SIX1, ITGA8, SALL1, FRAS1, SPRY1, GREM1, BMPR1A, SMAD1, BMP7, EYA1, RARB, TGFB1, HOXA11, GFRA1, PAX2, DCN, GDNF, BMP2, GLI1, SMO, BMPR2, GLI3, FREM1, SIX2, GLI2

Linked pathways: Kallmann syndrome
Diagram labels: BMP signaling cascade with role in CAKUT; control branching of uretric system; SHH/SMO axis; required for normal kidney development GLI3 in the normal form is required - vs. transcriptional repressor form - in the ureteric cell lineage to decrease renal branching morphogenesis; Retinoic acid signalling
Notes on components:
- BMP5: found only in mouse so far
- FST: found only in mouse so far
- CTDNEP1: found only in mouse so far
- CRIM1: found only in mouse so far
- ANOS1: also known as KAL-1, KAL1
- BMP7: found only in mouse so far
- BMP2: found only in mouse so far
Literature for components:
- FREM2: PMID 15838507
- VANGL2: PMID 27597235
- CELSR1: PMID 27597235
- WNT11: PMID 12783789
- GRIP1: PMID 22510445, 24357607
- ANOS1: PMID 9719154, 10340754
- SIX1: PMID 16971658
- SALL1: PMID 16971658, 9425907
- FRAS1: PMID 12766769
- EYA1: PMID 16971658, 9361030
- TGFB1: PMID 14656760
- PAX2: PMID 16971658
References:
- Brzóska H� et al. (2016) Planar cell polarity genes Celsr1 and Vangl2 are necessary for kidney growth, differentiation, and rostrocaudal patterning. Kidney Int. PMID 27597235
- Kiyozumi D et al. (2007) Frem3, a member of the 12 CSPG repeats-containing extracellular matrix protein family, is a basement membrane protein with tissue distribution patterns distinct from those of Fras1, Frem2, and QBRICK/Frem1. Matrix Biol. PMID 17462874
- Brodbeck S et al. (2004) The transcription factor Six2 activates expression of the Gdnf gene as well as its own promoter. Mech Dev. PMID 15327782
- Sanna-Cherchi S et al. (2017) Exome-wide Association Study Identifies GREB1L Mutations in Congenital Kidney Malformations. Am J Hum Genet. PMID 29100090
- Valerius MT et al. (2002) Hoxa 11 is upstream of Integrin alpha8 expression in the developing kidney. Proc Natl Acad Sci U S A. PMID 12060755
- Abdelhak S et al. (1997) Clustering of mutations responsible for branchio-oto-renal (BOR) syndrome in the eyes absent homologous region (eyaHR) of EYA1. Hum Mol Genet. PMID 9361030
- Oh SP et al. (2002) Activin type IIA and IIB receptors mediate Gdf11 signaling in axial vertebral patterning. Genes Dev. PMID 12414726
- Majumdar A et al. (2003) Wnt11 and Ret/Gdnf pathways cooperate in regulating ureteric branching during metanephric kidney development. Development. PMID 12783789
- Rasmussen M et al. (2018) Targeted gene sequencing and whole-exome sequencing in autopsied fetuses with prenatally diagnosed kidney anomalies. Clin Genet. PMID 29194579
- Rowan CJ et al. (2018) Hedgehog-GLI signaling inFoxd1-positive stromal cells promotes murine nephrogenesis via TGFβ signaling. Development. PMID 29945868
- Ruf RG et al. (2004) SIX1 mutations cause branchio-oto-renal syndrome by disruption of EYA1-SIX1-DNA complexes. Proc Natl Acad Sci U S A. PMID 15141091
- Cain JE et al. (2009) GLI3 repressor controls nephron number via regulation of Wnt11 and Ret in ureteric tip cells. PLoS One. PMID 19809516
- Kuure S et al. (2010) The transcription factors Etv4 and Etv5 mediate formation of the ureteric bud tip domain during kidney development. Development. PMID 20463033
- Mendelsohn C et al. (1999) Stromal cells mediate retinoid-dependent functions essential for renal development. Development. PMID 10021334
- Michos O et al. (2007) Reduction of BMP4 activity by gremlin 1 enables ureteric bud outgrowth and GDNF/WNT11 feedback signalling during kidney branching morphogenesis. Development. PMID 17522159
- Batourina E et al. (2001) Vitamin A controls epithelial/mesenchymal interactions through Ret expression. Nat Genet. PMID 11138002
- De Tomasi L et al. (2017) Mutations in GREB1L Cause Bilateral Kidney Agenesis in Humans and Mice. Am J Hum Genet. PMID 29100091
- Brophy PD et al. (2017) A Gene Implicated in Activation of Retinoic Acid Receptor Targets Is a Novel Renal Agenesis Gene in Humans. Genetics. PMID 28739660
- Kiyozumi D et al. (2006) Breakdown of the reciprocal stabilization of QBRICK/Frem1, Fras1, and Frem2 at the basement membrane provokes Fraser syndrome-like defects. Proc Natl Acad Sci U S A. PMID 16880404
- Duke V et al. (1998) Proteinuria, hypertension and chronic renal failure in X-linked Kallmann's syndrome, a defined genetic cause of solitary functioning kidney. Nephrol Dial Transplant. PMID 9719154
- Lu BC et al. (2009) Etv4 and Etv5 are required downstream of GDNF and Ret for kidney branching morphogenesis. Nat Genet. PMID 19898483
- Kohlhase J et al. (1998) Mutations in the SALL1 putative transcription factor gene cause Townes-Brocks syndrome. Nat Genet. PMID 9425907
- Blake J et al. (2016) Urogenital development in Pallister-Hall syndrome is disrupted in a cell-lineage-specific manner by constitutive expression of GLI3 repressor. Hum Mol Genet. PMID 26604140
- Gamer LW et al. (2001) Gdf11 is a negative regulator of chondrogenesis and myogenesis in the developing chick limb. Dev Biol. PMID 11203700
- Hardelin JP et al. (1999) Anosmin-1 is a regionally restricted component of basement membranes and interstitial matrices during organogenesis: implications for the developmental anomalies of X chromosome-linked Kallmann syndrome. Dev Dyn. PMID 10340754
- Heidet L et al. (2017) Targeted Exome Sequencing IdentifiesPBX1as Involved in Monogenic Congenital Anomalies of the Kidney and Urinary Tract. J Am Soc Nephrol. PMID 28566479
- Weber S et al. (2006) Prevalence of mutations in renal developmental genes in children with renal hypodysplasia: results of the ESCAPE study. J Am Soc Nephrol. PMID 16971658
- Schönherr E et al. . PMID 9675033
- Schanze D et al. (2014) Fraser syndrome due to mutations in GRIP1--clinical phenotype in two families and expansion of the mutation spectrum. Am J Med Genet A. PMID 24357607
- Hu MC et al. . PMID 16396903
- van der Ven AT et al. (2018) Novel Insights into the Pathogenesis of Monogenic Congenital Anomalies of the Kidney and Urinary Tract. J Am Soc Nephrol. PMID 29079659
- Linton JM et al. (2007) The ECM protein nephronectin promotes kidney development via integrin alpha8beta1-mediated stimulation of Gdnf expression. Development. PMID 17537792
- Vrljicak P et al. (2004) Smad expression during kidney development. Am J Physiol Renal Physiol. PMID 14656760
- Vogel MJ et al. (2012) Mutations in GRIP1 cause Fraser syndrome. J Med Genet. PMID 22510445
- McGregor L et al. (2003) Fraser syndrome and mouse blebbed phenotype caused by mutations in FRAS1/Fras1 encoding a putative extracellular matrix protein. Nat Genet. PMID 12766769
- Jadeja S et al. (2005) Identification of a new gene mutated in Fraser syndrome and mouse myelencephalic blebs. Nat Genet. PMID 15838507
- Gong KQ et al. (2007) A Hox-Eya-Pax complex regulates early kidney developmental gene expression. Mol Cell Biol. PMID 17785448
- Pitera JE et al. (2008) Fras1, a basement membrane-associated protein mutated in Fraser syndrome, mediates both the initiation of the mammalian kidney and the integrity of renal glomeruli. Hum Mol Genet. PMID 18787044
- Pitera JE et al. (2012) Sprouty1 haploinsufficiency prevents renal agenesis in a model of Fraser syndrome. J Am Soc Nephrol. PMID 23064016